Organism: Paracoccus sigandri. Proteins placed by automatic annotation (unreviewed entries).

Sub-pathway: AMP from ADP
Step 1 of 1: adenylate kinase (EC 2.7.4.3). Genes: adk (D3P05_08845, A0A419A7J4)
  AMP + ATP = 2 ADP [RHEA:12973]

Sub-pathway: AMP from adenine
Step 1 of 1: adenine phosphoribosyltransferase (EC 2.4.2.7). Genes: apt (D3P05_17005, A0A419A3F9)
  AMP + diphosphate = 5-phospho-alpha-D-ribose 1-diphosphate + adenine [RHEA:16609]

Pathway: AMP biosynthesis via salvage pathway (purine metabolism) in Paracoccus sigandri.
